MapMan bin: Protein modification > phosphorylation > protein serine/threonine phosphatase superfamily > PPP Fe-Zn-dependent phosphatase families > PPKL-class phosphatase (BSU/BSL)
Species: Solanum lycopersicum
Database: MapMan bin assignment (MapMan store resource 539)
Identifier: 18.4.25.1.7
Parent bin: Protein modification > phosphorylation > protein serine/threonine phosphatase superfamily > PPP Fe-Zn-dependent phosphatase families

Genes assigned to this bin (4):
- LOC101260541 (serine/threonine-protein phosphatase BSL3)
- Solyc01g009280
- Solyc09g074320
- LOC101262078 (serine/threonine-protein phosphatase BSL3-like)
